A KEGG organism pathway
Organism: Drosophila serrata (Eukaryotes > Animals > Insects > Diptera)
Derived from the reference map by orthology, which does not show that the pathway is active here.

[Interactions and regulation (reference wiring, genes placed by orthology)]
  The complex of dco/110184888 [CSNK1E] + Bdbt phosphorylates per.
  per activates the complex of tim + dco/110184888 [CSNK1E] + per.
  The complex of tim + dco/110184888 [CSNK1E] + per changes state to the complex of dco/110184888 [CSNK1E] + per + tim.
  The complex of dco/110184888 [CSNK1E] + per + tim changes state to the complex of dco/110184888 [CSNK1E] + per.
  The complex of dco/110184888 [CSNK1E] + per inhibits the complex of cyc + Clk.
  The complex of cyc + Clk induces expression of per, cwo, vri, Pdp1 and tim.
  Pdp1 induces expression of Clk and cyc.
  vri represses expression of Clk and cyc.
  tim activates the complex of tim + dco/110184888 [CSNK1E] + per.
  The complex of Lsm12a/Hez + Atx2 + tyf indirectly activates per.
  sgg/gskt phosphorylates tim.

[Genes]
  110184888: LOW QUALITY PROTEIN: casein kinase I [K08960; EC 2.7.11.1]
  dco (110186504): discs overgrown protein kinase [K08960; EC 2.7.11.1]
  Bdbt (110190081): uncharacterized protein LOC110190081 [K27238]
  per (110182592): period circadian protein isoform X1 [K02633]
  Lsm12a (110179678): protein LSM12 homolog A [K23643]
  Hez (110190636): protein LSM12 homolog B [K23643]
  Atx2 (110191751): ataxin-2 homolog isoform X1 [K23625]
  tyf (110182072): uncharacterized protein LOC110182072 [K23644]
  tim (110177096): protein timeless [K12074]
  Clk (110189121): LOW QUALITY PROTEIN: circadian locomoter output cycles protein kaput [K02223; EC 2.3.1.48]
  cyc (110178987): protein cycle [K02296]
  cwo (110191439): transcription factor cwo [K27237]
  vri (110187382): LOW QUALITY PROTEIN: uncharacterized protein DDB_G0283357 [K12114]
  Pdp1 (110189114): uncharacterized protein DDB_G0283357 isoform X1 [K09057]
  sgg (110182587): serine/threonine-protein kinase PITSLRE isoform X1 [K03083; EC 2.7.11.26]
  gskt (110190713): putative glycogen synthase kinase-3 homolog isoform X1 [K03083; EC 2.7.11.26]

This pathway is Circadian rhythm - fly - Drosophila serrata.
KEGG pathway dsr04711
Class: Organismal Systems > Environmental adaptation

Circadian rhythm is an internal biological clock, which enables to sustain an approximately 24-hour rhythm in the absence of environmental cues. In the fruit fly Drosophila melanogaster, seven genes that contribute to the central clock function are known: period (per), timeless (tim), Clock (Clk), cycle (cyc), vrille (vri), double-time (dbt), and shaggy (sgg). The core of the circadian clock consists of molecular feedback loops where per and tim gene products (PER and TIM proteins) eventually turn off their own transcription. The CLK/CYC heterodimer activates transcription of per and tim genes, while the PER and TIM repressor proteins accumulate in the cytoplasm. After nuclear entry of PER and TIM, transcription is inhibited by direct binding of the PER/TIM heterodimer to the CLK/CYC heterodimer. This shutoff lasts until the PER and TIM proteins are degraded allowing a new round of transcription to occur.
